MapMan bin: Cell wall organisation > hemicellulose > arabinogalactan > biosynthesis > beta-1,3-galactosyltransferase
Species: Phyllostachys edulis
Database: MapMan bin assignment (PLAZA 5.0)
Identifier: 21.2.5.1.1
Parent bin: Cell wall organisation > hemicellulose > arabinogalactan > biosynthesis

Genes assigned to this bin (19):
PH02Gene02128, PH02Gene08217, PH02Gene09398, PH02Gene12302, PH02Gene15539, PH02Gene16126, PH02Gene17213, PH02Gene21662, PH02Gene22082, PH02Gene27141, PH02Gene29137, PH02Gene29970, PH02Gene31088, PH02Gene34675, PH02Gene36516, PH02Gene38356, PH02Gene42503, PH02Gene43498, PH02Gene48413
